Fructose and mannose metabolism in Methanothermococcus okinawensis IH1
Subsystem of KBase model GCF_000179575.2, a genome-scale metabolic model of Methanothermococcus okinawensis IH1. It holds 4 reactions and 5 genes.
The model file names no subsystems; reactions are grouped by the subsystem or pathway that their identifiers have in BiGG, VMH, KEGG or MetaCyc, so a group may be only a fragment of its pathway.

reaction | equation | compartment | EC | gene rule | PMID
rxn01620_c0: L-Fuculose-1-phosphate lactaldehyde-lyase | L-Fuculose1-phosphate <-> Glycerone-phosphate + L-Lactaldehyde | cytosol | 4.1.2.17 | fucA [METOK_RS00075] | -
rxn01329_c0: D-Mannose 6-phosphate 1,6-phosphomutase | D-mannose-6-phosphate <-> D-Mannose1-phosphate | cytosol | 5.4.2.8 | METOK_RS01230 and glmM [METOK_RS00180] | -
rxn00640_c0: GDP:D-mannose-1-phosphate guanylyltransferase | GDP + D-Mannose1-phosphate <-> Phosphate + GDP-mannose | cytosol | 2.7.7.22 | METOK_RS07170 | -
rxn00642_c0: GDP-mannose 4,6-hydro-lyase (GDP-4-dehydro-6-deoxy-D-mannose-forming) | GDP-mannose -> H2O + GDP-4-dehydro-D-rhamnose | cytosol | 4.2.1.47 | gmd [METOK_RS06680] | -